Ethanolamine degradation in Paraflavitalea soli

Class: Amine and polyamine degradation. Proteins placed by automatic annotation (unreviewed entries).

Member: ethanolamine ammonia-lyase (EC 4.3.1.7). Genes: eutC (D3H65_11310, A0A3B7MJC7), eutB (D3H65_11305, A0A3B7MVU6)
  ethanolamine = acetaldehyde + NH4(+) [RHEA:15313]
